Organism: Mus musculus (translated from human by orthology)
Evidence: text mining, prediction, high-throughput screens or automatic expansion of pathway diagrams; not curated as such by hand

Text-mined or predicted regulation:
Sp1 induces transcription of [this gene product] [ExTRI; PMID 17321722]
Transcription factors without a cited paper, each regulates transcription of [this gene product]: Cebpa, E2f1, E2f4, Ets1, Foxa1, Mitf, Stat1, Tfap2c [PAZAR, DoRothEA confidence D]

Target: Tsg101
Identifier: Q61187
Protein name: Tumor susceptibility gene 101 protein